Fatty acid biosynthesis in Saccharicrinis carchari

Class: Lipid metabolism. Proteins placed by automatic annotation (unreviewed entries).

Member: beta-ketoacyl-[acyl-carrier-protein] synthase III (EC 2.3.1.180). Genes: fabH (SAMN06265379_102145, A0A521BWI0)
  malonyl-[ACP] + acetyl-CoA + H(+) = 3-oxobutanoyl-[ACP] + CO2 + CoA [RHEA:12080]
Member: 3-oxoacyl-[acyl-carrier-protein] reductase (EC 1.1.1.100). Genes: SAMN06265379_10867 (A0A521EAQ3)
  a (3R)-hydroxyacyl-[ACP] + NADP(+) = a 3-oxoacyl-[ACP] + NADPH + H(+) [RHEA:17397]
Member: beta-ketoacyl-[acyl-carrier-protein] synthase I (EC 2.3.1.41); beta-ketoacyl-[acyl-carrier-protein] synthase II (EC 2.3.1.179). Genes: SAMN06265379_10846 (A0A521EA31)
  a fatty acyl-[ACP] + malonyl-[ACP] + H(+) = a 3-oxoacyl-[ACP] + holo-[ACP] + CO2 [RHEA:22836]
  (9Z)-hexadecenoyl-[ACP] + malonyl-[ACP] + H(+) = 3-oxo-(11Z)-octadecenoyl-[ACP] + holo-[ACP] + CO2 [RHEA:55040]
Other members. Genes: acpP (SAMN06265379_10847, A0A521E9K0)
